A KEGG organism pathway
Organism: Staphylococcus capitis subsp. capitis (Prokaryotes > Bacteria > Bacilli > Staphylococcus)
The steps and any description are KEGG's general ones. This genome's genes are matched to them by orthology.

Interactions and regulation (reference wiring, genes placed by orthology)
* ptsI activates ptsH by phosphorylation.
* ptsH activates crr, ptsG, sacX/AYP1020_1494 [scrA], the complex of lacE + lacF, mtlF/mtlA, glcB and manP by phosphorylation.
* crr is linked to D-Glucose 6-phosphate (relation type not given).
* glcB is linked to D-Glucose 6-phosphate (relation type not given).
* ptsG is linked to N-Acetyl-D-glucosamine 6-phosphate (relation type not given).
* crr is linked to Maltose 6'-phosphate/D-Glucose 6-phosphate (relation type not given).
* sacX/AYP1020_1494 [scrA] is linked to Sucrose 6-phosphate (relation type not given).
* crr is linked to Arbutin 6-phosphate/Salicin 6-phosphate/6-Phospho-beta-D-glucosyl-(1,4)-D-glucose (relation type not given).
* crr is linked to N-Acetylmuramic acid 6-phosphate (relation type not given).
* crr is linked to alpha,alpha'-Trehalose 6-phosphate (relation type not given).
* manP activates D-Mannose 6-phosphate by phosphorylation.
* mtlF/mtlA is linked to D-Mannitol 1-phosphate (relation type not given).
* The complex of lacE + lacF is linked to Lactose 6'-phosphate (relation type not given).
* ptsH activates fruA by phosphorylation.
* D-Glucose is linked to crr (relation type not given).
* lacC_1 is linked to beta-D-Fructose 1,6-bisphosphate (relation type not given).
* N-Acetyl-D-glucosamine is linked to ptsG (relation type not given).
* Maltose/D-Glucose is linked to crr (relation type not given).
* D-Glucose/D-Glucoside is linked to glcB (relation type not given).
* Sucrose is linked to sacX/AYP1020_1494 [scrA] (relation type not given).
* Arbutin/Salicin/Cellobiose is linked to crr (relation type not given).
* alpha,alpha-Trehalose is linked to crr (relation type not given).
* N-Acetylmuramate is linked to crr (relation type not given).
* Lactose is linked to the complex of lacE + lacF (relation type not given).
* Mannitol is linked to mtlF/mtlA (relation type not given).
* D-Mannose activates manP by phosphorylation.

Genes
* ptsI (AYP1020_0407): Phosphoenolpyruvate-protein phosphotransferase [K08483; EC 2.7.3.9]
* ptsH (AYP1020_0406): Phosphocarrier protein HPr [K02784]
* glcB (AYP1020_1707): PTS system glucoside-specific EIICBA component [K20118; EC 2.7.1.199]
* crr (AYP1020_0739): Glucose-specific phosphotransferase enzyme IIA component [K02777; EC 2.7.1.-]
* ptsG (AYP1020_1005): EIICBA-Glc [K02804; EC 2.7.1.193]
* AYP1020_1494: PTS system EIIBC component [K02810; EC 2.7.1.211]
* sacX (AYP1020_1568): PTS system sac EIIBC component [K02810; EC 2.7.1.211]
* malP (AYP1020_1503): PTS system maltose-specific EIICB component [K02750; EC 2.7.1.208, 2.7.1.-]
* manP (AYP1020_1859): EIIBCA-Man [K25814; EC 2.7.1.191]
* mtlF (AYP1020_1343): Mannitol-specific phosphotransferase enzyme IIA component [K02798; EC 2.7.1.197]
* mtlA (AYP1020_1341): EIICB-Mtl [K02800; EC 2.7.1.197]
* lacF (AYP1020_1385): Lactose-specific phosphotransferase enzyme IIA component [K02786; EC 2.7.1.207]
* lacE (AYP1020_1384): EIICB-Lac [K02788; EC 2.7.1.207]
* fruA (AYP1020_0068): EIIABC-Fru [K02770; EC 2.7.1.202]
* lacC_1 (AYP1020_0067): Tagatose-6-phosphate kinase [K00882; EC 2.7.1.56]

The pathway described above: Phosphotransferase system (PTS) - Staphylococcus capitis subsp. capitis
KEGG pathway scap02060
Class: Environmental Information Processing > Membrane transport

The phosphoenolpyruvate (PEP)-dependent phosphotransferase system (PTS) is a major mechanism used by bacteria for uptake of carbohydrates, particularly hexoses, hexitols, and disaccharides, where the source of energy is from PEP. The PTS consists of two general components, enzyme I (EI) and histidine phosphocarrier protein (HPr), and of membrane-bound sugar specific permeases (enzymes II). Each enzyme II (EII) complex consists of one or two hydrophobic integral membrane domains (domains C and D) and two hydrophilic domains (domains A and B). EII complexes may exist as distinct proteins or as a single multidomain protein. The PTS catalyzes the uptake of carbohydrates and their conversion into their respective phosphoesters during transport. There are four successive phosphoryl transfers in the PTS. Initial autophosphorylation of EI, using PEP as a substrate, is followed by transfer of the phosphoryl group from EI to HPr. EIIA catalyzes the self-phosphoryl transfer from HPr after which the phosphoryl group is transferred to histidine or cysteine residues of EIIB. The sugar is transported through the membrane-bound EIIC and is phosphorylated by the appropriate sugar-specific EIIB.
